Biotin biosynthesis in Citrifermentans bremense R4

Genome GCF_014218275.1 (Thermodesulfobacteriota); 6 of 8 orthologous groups present.

- UbiE, Ubiquinone/menaquinone biosynthesis C-methylase UbiE/MenG (COG2226): GEOBRER4_RS03865 (WP_185244301.1, 210 aa), GEOBRER4_RS06375 (WP_185244701.1, 183 aa), GEOBRER4_RS08295 (WP_226377927.1, 235 aa), GEOBRER4_RS09470 (WP_185245188.1, 267 aa), GEOBRER4_RS09620 (WP_185245215.1, 335 aa), GEOBRER4_RS14080 (WP_185242846.1, 309 aa), GEOBRER4_RS15050 (WP_226377804.1, 283 aa), GEOBRER4_RS15805 (WP_185243122.1, 235 aa), GEOBRER4_RS16525 (WP_185243194.1, 236 aa), GEOBRER4_RS16800 (WP_185243233.1, 267 aa)
- BioF, 7-keto-8-aminopelargonate synthetase (COG0156; EC 2.3.1.47): GEOBRER4_RS00240 (WP_185243739.1, 395 aa), GEOBRER4_RS16810 (WP_185243235.1, 389 aa)
- BioA, Adenosylmethionine-8-amino-7-oxononanoate aminotransferase (COG0161; EC 2.6.1.62): GEOBRER4_RS09500 (WP_185245194.1, 453 aa)
- BioD, Dethiobiotin synthetase (COG0132; EC 6.3.3.3): GEOBRER4_RS09505 (WP_185245195.1, 239 aa)
- BioB, Biotin synthase (COG0502; EC 2.8.1.6): GEOBRER4_RS09510 (WP_185245196.1, 328 aa)
- BirA2, Biotin-protein ligase (COG0340; EC 6.3.4.15): GEOBRER4_RS10990 (WP_185242334.1, 327 aa)
Not found in this genome: CypX (COG2124), BioW (COG1424)
